Biotin biosynthesis in Streptomyces odorifer

Class: Cofactor biosynthesis. Proteins placed by automatic annotation (unreviewed entries).

Sub-pathway: 7,8-diaminononanoate from 8-amino-7-oxononanoate (SAM route)
Step 1 of 1: adenosylmethionine--8-amino-7-oxononanoate transaminase (EC 2.6.1.62). Genes: bioA (G6W59_13555, A0A7Y6C980)
  (8S)-8-amino-7-oxononanoate + S-adenosyl-L-methionine = S-adenosyl-4-methylsulfanyl-2-oxobutanoate + (7R,8S)-7,8-diammoniononanoate [RHEA:16861]

Sub-pathway: biotin from 7,8-diaminononanoate
Step 1 of 2: dethiobiotin synthase (EC 6.3.3.3). Genes: bioD (G6W59_13550, A0A7Y6CAQ4)
  (7R,8S)-7,8-diammoniononanoate + CO2 + ATP = (4R,5S)-dethiobiotin + ADP + phosphate + 3 H(+) [RHEA:15805]
Step 2 of 2: biotin synthase (EC 2.8.1.6). Genes: bioB (G6W59_13560, A0A7Y6EZT1)
  (4R,5S)-dethiobiotin + (sulfur carrier)-SH + 2 reduced [2Fe-2S]-[ferredoxin] + 2 S-adenosyl-L-methionine = (sulfur carrier)-H + biotin + 2 5'-deoxyadenosine + 2 L-methionine + 2 oxidized [2Fe-2S]-[ferredoxin] [RHEA:22060]
